A KEGG organism pathway
Organism: Pseudomonas alkylphenolica (Prokaryotes > Bacteria > other Gammaproteobacteria > Pseudomonas)
Projected from a reference pathway through KEGG orthologs, so not all of it need apply to this organism.

[Reaction sequence 1]
(1) L-Glutamate => L-Glutamyl-tRNA(Glu). tRNA(Glu) + L-Glutamate + ATP <=> L-Glutamyl-tRNA(Glu) + Diphosphate + AMP (R05578, EC 6.1.1.17). Catalysed by glutamyl-tRNA synthetase: PSAKL28_15100.
(2) L-Glutamyl-tRNA(Glu) => (S)-4-Amino-5-oxopentanoate. L-Glutamyl-tRNA(Glu) + NADPH + H+ <=> (S)-4-Amino-5-oxopentanoate + tRNA(Glu) + NADP+ (R04109, EC 1.2.1.70). Catalysed by glutamyl-tRNA reductase: PSAKL28_45790.
(3) (S)-4-Amino-5-oxopentanoate => 5-Aminolevulinate. 5-Aminolevulinate <=> (S)-4-Amino-5-oxopentanoate (R02272, EC 5.4.3.8). Catalysed by glutamate-1-semialdehyde 2,1-aminomutase: PSAKL28_06660.
(4) 5-Aminolevulinate => Porphobilinogen. 2 5-Aminolevulinate <=> Porphobilinogen + 2 H2O (R00036, EC 4.2.1.24). Catalysed by porphobilinogen synthase: PSAKL28_50730.
(5) Porphobilinogen => Hydroxymethylbilane. 4 Porphobilinogen + H2O <=> Hydroxymethylbilane + 4 Ammonia (R00084, EC 2.5.1.61). Catalysed by hydroxymethylbilane synthase: PSAKL28_50890.
(6) Hydroxymethylbilane => Uroporphyrinogen III. Hydroxymethylbilane <=> Uroporphyrinogen III + H2O (R03165, EC 4.2.1.75). Catalysed by uroporphyrinogen-III synthase: PSAKL28_50880.
(7) Uroporphyrinogen III => Coproporphyrinogen III. Uroporphyrinogen III <=> Coproporphyrinogen III + 4 CO2 (R03197, EC 4.1.1.37). Catalysed by uroporphyrinogen decarboxylase: PSAKL28_49640.
(8) Coproporphyrinogen III => Protoporphyrinogen IX. Coproporphyrinogen III + Oxygen <=> Protoporphyrinogen IX + 2 CO2 + 2 H2O (R03220, EC 1.3.3.3). Catalysed by coproporphyrinogen III oxidase: PSAKL28_00600. Alternatively: Coproporphyrinogen III + 2 S-Adenosyl-L-methionine <=> Protoporphyrinogen IX + 2 CO2 + 2 L-Methionine + 2 5'-Deoxyadenosine (R06895, EC 1.3.98.3). Catalysed by oxygen-independent coproporphyrinogen III oxidase: PSAKL28_36610, PSAKL28_21140, PSAKL28_21150.
(9) Protoporphyrinogen IX => Protoporphyrin. Protoporphyrinogen IX + 3 Acceptor <=> Protoporphyrin + 3 Reduced acceptor (R12605, EC 1.3.99.-). Catalysed by protoporphyrinogen IX oxidase: PSAKL28_04710.
(10) Protoporphyrin => Heme. Protoporphyrin + Fe2+ <=> Heme + 2 H+ (R00310, EC 4.98.1.1). Catalysed by protoporphyrin/coproporphyrin ferrochelatase: PSAKL28_45680.

[Reaction sequence 2]
(1) Cob(II)yrinate a,c diamide => Adenosyl cobyrinate a,c diamide. 2 ATP + 2 Cob(II)yrinate a,c diamide + [Reduced NADPH---hemoprotein reductase] <=> 2 Triphosphate + 2 Adenosyl cobyrinate a,c diamide + [Oxidized NADPH---hemoprotein reductase] (R12184, EC 2.5.1.17). Catalysed by cob(I)alamin adenosyltransferase: PSAKL28_09380; cob(I)alamin adenosyltransferase: PSAKL28_12880.
(2) Adenosyl cobyrinate a,c diamide => Adenosyl cobyrinate hexaamide. Adenosyl cobyrinate a,c diamide + 4 L-Glutamine + 4 ATP + 4 H2O <=> Adenosyl cobyrinate hexaamide + 4 L-Glutamate + 4 Orthophosphate + 4 ADP (R05225, EC 6.3.5.10). Catalysed by adenosylcobyric acid synthase: PSAKL28_12930.
(3) Adenosyl cobyrinate hexaamide => Adenosyl cobinamide. ATP + Adenosyl cobyrinate hexaamide + (R)-1-Aminopropan-2-ol <=> ADP + Orthophosphate + Adenosyl cobinamide (R07302, EC 6.3.1.10). Catalysed by cobalamin biosynthesis protein CobC: PSAKL28_12920; adenosylcobinamide-phosphate synthase: PSAKL28_12910.
(4) Adenosyl cobinamide => Adenosyl cobinamide phosphate. Adenosyl cobinamide + ATP <=> Adenosyl cobinamide phosphate + ADP (R05221, EC 2.7.1.156). Catalysed by adenosylcobinamide kinase / adenosylcobinamide-phosphate guanylyltransferase: PSAKL28_12940. Alternatively: Adenosyl cobinamide + GTP <=> Adenosyl cobinamide phosphate + GDP (R06558, EC 2.7.1.156). Catalysed by adenosylcobinamide kinase / adenosylcobinamide-phosphate guanylyltransferase: PSAKL28_12940.
* Alternative to steps 3-4: Adenosyl cobyrinate hexaamide => Adenosyl cobinamide phosphate. Adenosyl cobyrinate hexaamide + D-1-Aminopropan-2-ol O-phosphate + ATP <=> Adenosyl cobinamide phosphate + ADP + Orthophosphate (R06529, EC 6.3.1.10). Catalysed by cobalamin biosynthesis protein CobC: PSAKL28_12920; adenosylcobinamide-phosphate synthase: PSAKL28_12910.
(5) Adenosyl cobinamide phosphate => Adenosine-GDP-cobinamide. Adenosyl cobinamide phosphate + GTP <=> Adenosine-GDP-cobinamide + Diphosphate (R05222, EC 2.7.7.62). Catalysed by adenosylcobinamide kinase / adenosylcobinamide-phosphate guanylyltransferase: PSAKL28_12940.
(6) New starting compound: Dimethylbenzimidazole => N1-(5-Phospho-alpha-D-ribosyl)-5,6-dimethylbenzimidazole. Nicotinate D-ribonucleotide + Dimethylbenzimidazole <=> Nicotinate + N1-(5-Phospho-alpha-D-ribosyl)-5,6-dimethylbenzimidazole + H+ (R04148, EC 2.4.2.21). Catalysed by nicotinate-nucleotide--dimethylbenzimidazole phosphoribosyltransferase: PSAKL28_12950.
(7) N1-(5-Phospho-alpha-D-ribosyl)-5,6-dimethylbenzimidazole => alpha-Ribazole. N1-(5-Phospho-alpha-D-ribosyl)-5,6-dimethylbenzimidazole + H2O <=> alpha-Ribazole + Orthophosphate (R04594, EC 3.1.3.73). Catalysed by alpha-ribazole phosphatase: PSAKL28_12960.
(8) Adenosine-GDP-cobinamide + alpha-Ribazole => Cobamide coenzyme. Cobamide coenzyme + GMP <=> Adenosine-GDP-cobinamide + alpha-Ribazole (R05223, EC 2.7.8.26). Catalysed by adenosylcobinamide-GDP ribazoletransferase: PSAKL28_12970.

[Reaction sequence 3]
(1) L-Glutamyl-tRNA(Glu) => (S)-4-Amino-5-oxopentanoate. Reaction R04109 (PSAKL28_45790), as in step 2 of reaction sequence 1.
(2) (S)-4-Amino-5-oxopentanoate => 5-Aminolevulinate. Reaction R02272 (PSAKL28_06660), as in step 3 of reaction sequence 1.
(3) 5-Aminolevulinate => Porphobilinogen. Reaction R00036 (PSAKL28_50730), as in step 4 of reaction sequence 1.
(4) Porphobilinogen => Hydroxymethylbilane. Reaction R00084 (PSAKL28_50890), as in step 5 of reaction sequence 1.
(5) Hydroxymethylbilane => Uroporphyrinogen III. Reaction R03165 (PSAKL28_50880), as in step 6 of reaction sequence 1.
(6) Uroporphyrinogen III => Precorrin 2. 2 S-Adenosyl-L-methionine + Uroporphyrinogen III <=> 2 S-Adenosyl-L-homocysteine + Precorrin 2 (R03194, EC 2.1.1.107). Catalysed by uroporphyrin-III C-methyltransferase / precorrin-2 dehydrogenase / sirohydrochlorin ferrochelatase: PSAKL28_34220; uroporphyrin-III C-methyltransferase: PSAKL28_15830; uroporphyrin-III C-methyltransferase: PSAKL28_50870.
(7) Precorrin 2 => Sirohydrochlorin. Precorrin 2 + NAD+ <=> Sirohydrochlorin + NADH + H+ (R03947, EC 1.3.1.76). Catalysed by uroporphyrin-III C-methyltransferase / precorrin-2 dehydrogenase / sirohydrochlorin ferrochelatase: PSAKL28_34220.
(8) Sirohydrochlorin => Siroheme. Siroheme + 2 H+ <=> Fe2+ + Sirohydrochlorin (R02864, EC 4.99.1.4). Catalysed by uroporphyrin-III C-methyltransferase / precorrin-2 dehydrogenase / sirohydrochlorin ferrochelatase: PSAKL28_34220.

[Reaction sequence 4 (genes listed for only part of it)]
(1) Uroporphyrinogen III => Precorrin 2. Reaction R03194 (PSAKL28_34220, PSAKL28_15830, PSAKL28_50870), as in step 6 of reaction sequence 3.
(2) Precorrin 2 => Sirohydrochlorin. Reaction R03947 (PSAKL28_34220), as in step 7 of reaction sequence 3.
(3) Sirohydrochlorin => Cobalt-sirohydrochlorin. Reaction R05807. No gene is listed for this step.
(4) Cobalt-sirohydrochlorin => Cobalt-factor III. Cobalt-sirohydrochlorin + S-Adenosyl-L-methionine <=> Cobalt-factor III + S-Adenosyl-L-homocysteine (R05808, EC 2.1.1.151). Catalysed by precorrin-2/cobalt-factor-2 C20-methyltransferase: PSAKL28_47300.
(5) Cobalt-factor III => Cobalt-precorrin 4. S-Adenosyl-L-methionine + Cobalt-factor III + Reduced acceptor <=> S-Adenosyl-L-homocysteine + Cobalt-precorrin 4 + Acceptor (R11580, EC 2.1.1.272). Catalysed by cobalt-precorrin 5A hydrolase / cobalt-factor III methyltransferase / precorrin-3B C17-methyltransferase: PSAKL28_47290.
(6) Cobalt-precorrin 4 => Cobalt-precorrin 5A. Cobalt-precorrin 4 + S-Adenosyl-L-methionine <=> Cobalt-precorrin 5A + S-Adenosyl-L-homocysteine (R05810, EC 2.1.1.271). Catalysed by precorrin-4/cobalt-precorrin-4 C11-methyltransferase: PSAKL28_27340.
(7) Cobalt-precorrin 5A => Cobalt-precorrin 5B. Cobalt-precorrin 5A + H2O <=> Cobalt-precorrin 5B + Acetaldehyde (R07772, EC 3.7.1.12). Catalysed by cobalt-precorrin 5A hydrolase: PSAKL28_27330; cobalt-precorrin 5A hydrolase / cobalt-factor III methyltransferase / precorrin-3B C17-methyltransferase: PSAKL28_47290.
(8) Cobalt-precorrin 5B => Cobalt-precorrin 6. Cobalt-precorrin 5B + S-Adenosyl-L-methionine <=> Cobalt-precorrin 6 + S-Adenosyl-L-homocysteine (R07773, EC 2.1.1.195). Catalysed by cobalt-precorrin-5B (C1)-methyltransferase: PSAKL28_47340.
(9) Cobalt-precorrin 6 => Cobalt-dihydro-precorrin 6. Cobalt-precorrin 6 + NADH + H+ <=> Cobalt-dihydro-precorrin 6 + NAD+ (R05812, EC 1.3.1.106). Catalysed by precorrin-6A/cobalt-precorrin-6A reductase: PSAKL28_47350.
(10) Cobalt-dihydro-precorrin 6 => Cobalt-precorrin 7. Cobalt-dihydro-precorrin 6 + S-Adenosyl-L-methionine <=> Cobalt-precorrin 7 + S-Adenosyl-L-homocysteine + CO2 (R07774, EC 2.1.1.196). Catalysed by precorrin-6B C5,15-methyltransferase / cobalt-precorrin-6B C5,C15-methyltransferase: PSAKL28_47330.
(11) Cobalt-precorrin 7 => Cobalt-precorrin 8. Cobalt-precorrin 7 + S-Adenosyl-L-methionine <=> Cobalt-precorrin 8 + S-Adenosyl-L-homocysteine (R07775, EC 2.1.1.289). Catalysed by precorrin-6B C5,15-methyltransferase / cobalt-precorrin-6B C5,C15-methyltransferase: PSAKL28_47330.
(12) Cobalt-precorrin 8 <=> Cobyrinate (R05814, EC 5.4.99.60). Catalysed by precorrin-8X/cobalt-precorrin-8 methylmutase: PSAKL28_47310.
(13) Cobyrinate => Cob(II)yrinate a,c diamide. Cobyrinate + 2 L-Glutamine + 2 ATP + 2 H2O <=> Cob(II)yrinate a,c diamide + 2 L-Glutamate + 2 ADP + 2 Orthophosphate (R05815, EC 6.3.5.11). Catalysed by cobyrinic acid a,c-diamide synthase: PSAKL28_12890.

[Reaction sequence 5]
(1) Uroporphyrinogen III => Precorrin 2. Reaction R03194 (PSAKL28_34220, PSAKL28_15830, PSAKL28_50870), as in step 6 of reaction sequence 3.
(2) Precorrin 2 => Precorrin 3A. S-Adenosyl-L-methionine + Precorrin 2 <=> S-Adenosyl-L-homocysteine + Precorrin 3A + H+ (R03948, EC 2.1.1.130). Catalysed by precorrin-2/cobalt-factor-2 C20-methyltransferase: PSAKL28_47300.
(3) Precorrin 3A => Precorrin 3B. Precorrin 3A + Oxygen + NADH + H+ <=> Precorrin 3B + NAD+ + H2O (R05217, EC 1.14.13.83). Catalysed by precorrin-3B synthase: PSAKL28_47320.
(4) Precorrin 3B => Precorrin 4. S-Adenosyl-L-methionine + Precorrin 3B <=> S-Adenosyl-L-homocysteine + Precorrin 4 (R05180, EC 2.1.1.131). Catalysed by cobalt-precorrin 5A hydrolase / cobalt-factor III methyltransferase / precorrin-3B C17-methyltransferase: PSAKL28_47290.
(5) Precorrin 4 => Precorrin 5. S-Adenosyl-L-methionine + Precorrin 4 <=> S-Adenosyl-L-homocysteine + Precorrin 5 (R05181, EC 2.1.1.133). Catalysed by precorrin-4/cobalt-precorrin-4 C11-methyltransferase: PSAKL28_27340.
(6) Precorrin 5 => Precorrin 6X. Precorrin 6X + Acetate + S-Adenosyl-L-homocysteine <=> Precorrin 5 + S-Adenosyl-L-methionine + H2O (R05219, EC 2.1.1.152). Catalysed by precorrin-6A synthase: PSAKL28_21660.
(7) Precorrin 6X => Precorrin 6Y. Precorrin 6Y + NADP+ <=> Precorrin 6X + NADPH + H+ (R05150, EC 1.3.1.54). Catalysed by precorrin-6A/cobalt-precorrin-6A reductase: PSAKL28_47350.
(8) Precorrin 6Y => Precorrin 8X. 2 S-Adenosyl-L-methionine + Precorrin 6Y <=> 2 S-Adenosyl-L-homocysteine + Precorrin 8X + CO2 (R05149, EC 2.1.1.132). Catalysed by precorrin-6B C5,15-methyltransferase / cobalt-precorrin-6B C5,C15-methyltransferase: PSAKL28_47330.
(9) Precorrin 8X <=> Hydrogenobyrinate (R05177, EC 5.4.99.61). Catalysed by precorrin-8X/cobalt-precorrin-8 methylmutase: PSAKL28_47310.
(10) Hydrogenobyrinate => Hydrogenobyrinate a,c diamide. Hydrogenobyrinate + 2 L-Glutamine + 2 ATP + 2 H2O <=> Hydrogenobyrinate a,c diamide + 2 Orthophosphate + 2 L-Glutamate + 2 ADP (R05224, EC 6.3.5.9). Catalysed by cobyrinic acid a,c-diamide synthase: PSAKL28_12890.
(11) Hydrogenobyrinate a,c diamide => Cob(II)yrinate a,c diamide. Hydrogenobyrinate a,c diamide + Cobalt ion + ATP + H2O <=> Cob(II)yrinate a,c diamide + Orthophosphate + ADP + H+ (R05227, EC 6.6.1.2). Catalysed by cobaltochelatase CobN: PSAKL28_27220.

[Further reactions]
* Coproporphyrin III => Fe-coproporphyrin III. Fe-coproporphyrin III + 2 H+ <=> Coproporphyrin III + Fe2+ (R11329, EC 4.99.1.9). Catalysed by protoporphyrin/coproporphyrin ferrochelatase: PSAKL28_45680.
* Cob(I)yrinate a,c diamide => Adenosyl cobyrinate a,c diamide. Cob(I)yrinate a,c diamide + ATP <=> Adenosyl cobyrinate a,c diamide + Triphosphate (R05220, EC 2.5.1.17). Catalysed by cob(I)alamin adenosyltransferase: PSAKL28_09380; cob(I)alamin adenosyltransferase: PSAKL28_12880.
* Uroporphyrinogen I => Coproporphyrinogen I. Uroporphyrinogen I <=> Coproporphyrinogen I + 4 CO2 (R04972, EC 4.1.1.37). Catalysed by uroporphyrinogen decarboxylase: PSAKL28_49640.
* Protoporphyrin => Magnesium protoporphyrin. ATP + Protoporphyrin + Magnesium cation + H2O <=> ADP + Orthophosphate + Magnesium protoporphyrin + 2 H+ (R03877, EC 6.6.1.1). Catalysed by magnesium chelatase subunit I: PSAKL28_27210.
* Fe2+ => Fe3+. Oxygen + 4 Fe2+ + 4 H+ <=> 4 Fe3+ + 2 H2O (R00078, EC 1.16.3.1). Catalysed by bacterioferritin: PSAKL28_05210, PSAKL28_11420.
* Heme => Heme O. Heme + H2O + trans,trans-Farnesyl diphosphate <=> Heme O + Diphosphate (R07411, EC 2.5.1.141). Catalysed by heme o synthase: PSAKL28_00940, PSAKL28_44120.
* Heme O => Heme A. Heme O + H2O + 2 Acceptor <=> Heme A + 2 Reduced acceptor (R07412, EC 1.17.99.9). Catalysed by heme a synthase: PSAKL28_00930.
* Heme => Biliverdin-IX-delta + Fe2+. Heme + 3 Reduced acceptor + 3 Oxygen <=> Biliverdin-IX-delta + CO + Fe2+ + 3 Acceptor + 3 H2O (R11816, EC 1.14.99.58). Catalysed by heme oxygenase (biliverdin-IX-beta and delta-forming): PSAKL28_42420; heme oxygenase (biliverdin-IX-beta and delta-forming): PSAKL28_09470.
* Heme => Biliverdin-IX-beta + Fe2+. Heme + 3 Reduced acceptor + 3 Oxygen <=> Biliverdin-IX-beta + CO + Fe2+ + 3 Acceptor + 3 H2O (R11817, EC 1.14.99.58). Catalysed by heme oxygenase (biliverdin-IX-beta and delta-forming): PSAKL28_42420; heme oxygenase (biliverdin-IX-beta and delta-forming): PSAKL28_09470.
* Cob(I)alamin => Cobamide coenzyme. ATP + Cob(I)alamin <=> Triphosphate + Cobamide coenzyme (R01492, EC 2.5.1.17). Catalysed by cob(I)alamin adenosyltransferase: PSAKL28_09380; cob(I)alamin adenosyltransferase: PSAKL28_12880.
* Cobinamide => Adenosyl cobinamide. ATP + Cobinamide <=> Triphosphate + Adenosyl cobinamide (R07268, EC 2.5.1.17). Catalysed by cob(I)alamin adenosyltransferase: PSAKL28_09380; cob(I)alamin adenosyltransferase: PSAKL28_12880.

The pathway described above: Porphyrin metabolism - Pseudomonas alkylphenolica
KEGG pathway palk00860
Class: Metabolism > Metabolism of cofactors and vitamins

[Modules complete in this genome]
* Heme biosynthesis, plants and bacteria, glutamate => heme (M00121)
* Cobalamin biosynthesis, cobyrinate a,c-diamide => cobalamin (M00122)
* Siroheme biosynthesis, glutamyl-tRNA => siroheme (M00846)
